L-cysteine biosynthesis in Glonium stellatum

Class: Amino-acid biosynthesis. Proteins placed by automatic annotation (unreviewed entries).

Sub-pathway: L-cysteine from L-homocysteine and L-serine
Step 1 of 2: cystathionine beta-synthase (EC 4.2.1.22). Genes: AOQ84DRAFT_382949 (A0A8E2ENZ2)
  L-homocysteine + L-serine = L,L-cystathionine + H2O [RHEA:10112]
